EMBL GEMs Flavobacterium gilvum EM1308: Vitamins and Cofactor Biosynthesis
Organism: Flavobacterium gilvum EM1308
3 reactions and 2 genes.
The model file names no subsystems; reactions are grouped by the subsystem or pathway that their identifiers have in BiGG, VMH, KEGG or MetaCyc, so a group may be only a fragment of its pathway.

1. Acyl Carrier Protein Synthase (ACPS), EC 3.6.1.-
   CoA + H2O → 2 H+ + Pantetheine 4'-phosphate + Adenosine 3',5'-bisphosphate  (cytosol)
   Genes: WP_035641123.1

2. 5,10-methylenetetrahydrofolate reductase (FADH2) (MTHFR), EC 1.7.99.5
   FADH2 + H+ + 5,10-Methylenetetrahydrofolate → 5-Methyltetrahydrofolate + FAD  (cytosol)

3. Phosphopantothenate-cysteine ligase (PPNCL), EC 6.3.2.5
   D-4'-Phosphopantothenate + CTP + L-Cysteine → N-((R)-4-Phosphopantothenoyl)-L-cysteine + CDP + H+ + Phosphate  (cytosol)
   Genes: WP_035634969.1

Genes: WP_035641123.1, WP_035634969.1